Heparin biosynthesis in Bison bison bison

Class: Glycan metabolism. Proteins placed by automatic annotation (unreviewed entries).

Member: heparosan-N-sulfate-glucuronate 5-epimerase (EC 5.1.3.17). Genes: GLCE (A0A6P3H0X6)
  [heparosan-N-sulfate](n) = [heparan-N-sulfate](n) [RHEA:20197]
Member: [heparan sulfate]-glucosamine N-sulfotransferase (EC 2.8.2.8). Genes: NDST1 (A0A6P3I2U2)
  alpha-D-glucosaminyl-[heparan sulfate](n) + 3'-phosphoadenylyl sulfate = N-sulfo-alpha-D-glucosaminyl-[heparan sulfate](n) + adenosine 3',5'-bisphosphate + 2 H(+) [RHEA:21980]
Other members. Genes: NDST2 (A0A6P3I7R6), NDST3 (A0A6P3IGH2), NDST4 (A0A6P3IZ87)
